Pathway: Folate biosynthesis - Allobosea sp. Tri-49
KEGG pathway boi00790
Organism: Allobosea sp. Tri-49 (Prokaryotes > Bacteria > Alphaproteobacteria > Allobosea)
Derived from the reference map by orthology, which does not show that the pathway is active here.
Class: Metabolism > Metabolism of cofactors and vitamins

## Tetrahydrofolate biosynthesis, GTP => THF (module M00126, complete in this genome)
(1) GTP => Formamidopyrimidine nucleoside triphosphate. GTP + H2O <=> Formamidopyrimidine nucleoside triphosphate (R00428, EC 3.5.4.16). Catalysed by GTP cyclohydrolase IA: BLM15_09760.
(2) Formamidopyrimidine nucleoside triphosphate => 2,5-Diaminopyrimidine nucleoside triphosphate. Formamidopyrimidine nucleoside triphosphate + H2O <=> 2,5-Diaminopyrimidine nucleoside triphosphate + Formate (R05046, EC 3.5.4.16). Catalysed by GTP cyclohydrolase IA: BLM15_09760.
(3) 2,5-Diaminopyrimidine nucleoside triphosphate <=> 2,5-Diamino-6-(5'-triphosphoryl-3',4'-trihydroxy-2'-oxopentyl)-amino-4-oxopyrimidine (R05048, EC 3.5.4.16). Catalysed by GTP cyclohydrolase IA: BLM15_09760.
(4) 2,5-Diamino-6-(5'-triphosphoryl-3',4'-trihydroxy-2'-oxopentyl)-amino-4-oxopyrimidine => 7,8-Dihydroneopterin 3'-triphosphate. 7,8-Dihydroneopterin 3'-triphosphate + H2O <=> 2,5-Diamino-6-(5'-triphosphoryl-3',4'-trihydroxy-2'-oxopentyl)-amino-4-oxopyrimidine (R04639, EC 3.5.4.16). Catalysed by GTP cyclohydrolase IA: BLM15_09760.
(5) 7,8-Dihydroneopterin 3'-triphosphate => Dihydroneopterin phosphate. Reaction R04638. No gene is listed for this step.
(6) Dihydroneopterin phosphate => 7,8-Dihydroneopterin. Reaction R04621. No gene is listed for this step.
  Alternative to steps 5-6: 7,8-Dihydroneopterin 3'-triphosphate => 7,8-Dihydroneopterin. 7,8-Dihydroneopterin 3'-triphosphate + 3 H2O <=> 7,8-Dihydroneopterin + 3 Orthophosphate (R04620, EC 3.1.3.1). Catalysed by alkaline phosphatase: BLM15_27535; alkaline phosphatase D: BLM15_03505.
(7) 7,8-Dihydroneopterin => 6-(Hydroxymethyl)-7,8-dihydropterin. 7,8-Dihydroneopterin <=> Glycolaldehyde + 6-(Hydroxymethyl)-7,8-dihydropterin (R03504, EC 4.1.2.25). Catalysed by 7,8-dihydroneopterin aldolase/epimerase/oxygenase: BLM15_24650.
(8) 6-(Hydroxymethyl)-7,8-dihydropterin => 6-Hydroxymethyl-7,8-dihydropterin diphosphate. ATP + 6-(Hydroxymethyl)-7,8-dihydropterin <=> AMP + 6-Hydroxymethyl-7,8-dihydropterin diphosphate (R03503, EC 2.7.6.3). Catalysed by 2-amino-4-hydroxy-6-hydroxymethyldihydropteridine diphosphokinase: BLM15_24645.
(9) From the product of step 7: 6-(Hydroxymethyl)-7,8-dihydropterin => Dihydropteroate. 6-(Hydroxymethyl)-7,8-dihydropterin + 4-Aminobenzoate <=> Dihydropteroate + H2O (R03066, EC 2.5.1.15). Catalysed by dihydropteroate synthase: BLM15_24655.
(10) From the product of step 8: 6-Hydroxymethyl-7,8-dihydropterin diphosphate => Dihydropteroate. 6-Hydroxymethyl-7,8-dihydropterin diphosphate + 4-Aminobenzoate <=> Diphosphate + Dihydropteroate (R03067, EC 2.5.1.15). Catalysed by dihydropteroate synthase: BLM15_24655.
(11) Dihydropteroate => Dihydrofolate. ATP + Dihydropteroate + L-Glutamate <=> ADP + Orthophosphate + Dihydrofolate (R02237, EC 6.3.2.12, 6.3.2.17). Catalysed by dihydrofolate synthase / folylpolyglutamate synthase: BLM15_19630.
(12) Dihydrofolate <=> Tetrahydrofolate. Tetrahydrofolate + NAD+ <=> Dihydrofolate + NADH + H+ (R00936, EC 1.5.1.3). Catalysed by dihydrofolate reductase: BLM15_01755. Alternatively: Tetrahydrofolate + NADP+ <=> Dihydrofolate + NADPH + H+ (R00939, EC 1.5.1.3). Catalysed by dihydrofolate reductase: BLM15_01755.

## Molybdenum cofactor biosynthesis, GTP => molybdenum cofactor (module M00880, complete in this genome)
(1) GTP => (8S)-3',8-Cyclo-7,8-dihydroguanosine 5'-triphosphate. GTP + S-Adenosyl-L-methionine + Reduced acceptor <=> (8S)-3',8-Cyclo-7,8-dihydroguanosine 5'-triphosphate + 5'-Deoxyadenosine + L-Methionine + Acceptor (R09394, EC 4.1.99.22). Catalysed by GTP 3',8-cyclase: BLM15_11405.
(2) (8S)-3',8-Cyclo-7,8-dihydroguanosine 5'-triphosphate => Precursor Z. (8S)-3',8-Cyclo-7,8-dihydroguanosine 5'-triphosphate + H2O <=> Precursor Z + Diphosphate (R11372, EC 4.6.1.17). Catalysed by cyclic pyranopterin monophosphate synthase: BLM15_05745.
(3) Precursor Z => Molybdopterin. Precursor Z + 2 Thiocarboxy-[sulfur-carrier protein] <=> Molybdopterin + 2 Sulfur-carrier protein (R09395, EC 2.8.1.12). Catalysed by molybdopterin synthase catalytic subunit: BLM15_00545.
(4) Molybdopterin => Adenylated molybdopterin. ATP + Molybdopterin <=> Diphosphate + Adenylated molybdopterin (R09726, EC 2.7.7.75). Catalysed by molybdopterin adenylyltransferase: BLM15_01025.
(5) Adenylated molybdopterin => Molybdoenzyme molybdenum cofactor. Adenylated molybdopterin + Molybdate <=> Molybdoenzyme molybdenum cofactor + AMP + H2O (R09735, EC 2.10.1.1). Catalysed by molybdopterin molybdotransferase: BLM15_05740, BLM15_15190.

## PreQ1 biosynthesis, GTP => 7-Aminomethyl-7-deazaguanine (module M00988, partly present)
(1) GTP => Formamidopyrimidine nucleoside triphosphate. Reaction R00428 (BLM15_09760), as in step 1 of module M00126.
(2) Formamidopyrimidine nucleoside triphosphate => 2,5-Diaminopyrimidine nucleoside triphosphate. Reaction R05046 (BLM15_09760), as in step 2 of module M00126.
(3) 2,5-Diaminopyrimidine nucleoside triphosphate => 2,5-Diamino-6-(5'-triphosphoryl-3',4'-trihydroxy-2'-oxopentyl)-amino-4-oxopyrimidine. Reaction R05048 (BLM15_09760), as in step 3 of module M00126.
(4) 2,5-Diamino-6-(5'-triphosphoryl-3',4'-trihydroxy-2'-oxopentyl)-amino-4-oxopyrimidine => 7,8-Dihydroneopterin 3'-triphosphate. Reaction R04639 (BLM15_09760), as in step 4 of module M00126.
(5) 7,8-Dihydroneopterin 3'-triphosphate => 6-Carboxy-5,6,7,8-tetrahydropterin. Reaction R09959. No gene is listed for this step.
(6) 6-Carboxy-5,6,7,8-tetrahydropterin => 7-Carboxy-7-carbaguanine. Reaction R10002. No gene is listed for this step.
(7) 7-Carboxy-7-carbaguanine => 7-Cyano-7-carbaguanine. 2 ATP + Ammonia + 7-Carboxy-7-carbaguanine <=> 2 AMP + 2 Diphosphate + 7-Cyano-7-carbaguanine (R09978, EC 6.3.4.20). Catalysed by 7-cyano-7-deazaguanine synthase: BLM15_00445.
(8) 7-Cyano-7-carbaguanine => 7-Aminomethyl-7-carbaguanine. 7-Aminomethyl-7-carbaguanine + 2 NADP+ <=> 7-Cyano-7-carbaguanine + 2 NADPH + 2 H+ (R07605, EC 1.7.1.13). Catalysed by 7-cyano-7-deazaguanine reductase: BLM15_07865.

## Further reactions
  GTP => 2,5-Diamino-6-(5-phospho-D-ribosylamino)pyrimidin-4(3H)-one. GTP + 4 H2O <=> Formate + 2,5-Diamino-6-(5-phospho-D-ribosylamino)pyrimidin-4(3H)-one + 2 Orthophosphate (R00425, EC 3.5.4.25). Catalysed by GTP cyclohydrolase II: BLM15_00190; 3,4-dihydroxy 2-butanone 4-phosphate synthase / GTP cyclohydrolase II: BLM15_24680.
  7,8-Dihydroneopterin => 7,8-Dihydroxanthopterin. 7,8-Dihydroneopterin + Oxygen <=> 7,8-Dihydroxanthopterin + Formate + Glycolaldehyde (R11037, EC 1.13.11.81). Catalysed by 7,8-dihydroneopterin aldolase/epimerase/oxygenase: BLM15_24650.
  7,8-Dihydroneopterin <=> 7,8-Dihydromonapterin (R11073, EC 5.1.99.8). Catalysed by 7,8-dihydroneopterin aldolase/epimerase/oxygenase: BLM15_24650.
  4-(beta-D-Ribofuranosyl)aniline 5'-phosphate + 6-Hydroxymethyl-7,8-dihydropterin diphosphate => N-[(7,8-Dihydropterin-6-yl)methyl]-4-(beta-D-ribofuranosyl)aniline 5'-phosphate. 6-Hydroxymethyl-7,8-dihydropterin diphosphate + 4-(beta-D-Ribofuranosyl)aniline 5'-phosphate <=> N-[(7,8-Dihydropterin-6-yl)methyl]-4-(beta-D-ribofuranosyl)aniline 5'-phosphate + Diphosphate (R10339, EC 2.5.1.105). Catalysed by 7,8-dihydropterin-6-yl-methyl-4-(beta-D-ribofuranosyl)aminobenzene 5'-phosphate synthase: BLM15_18055.
  Dihydrofolate <=> Folate. Dihydrofolate + NAD+ <=> Folate + NADH + H+ (R02235, EC 1.5.1.3). Catalysed by dihydrofolate reductase: BLM15_01755.
  Folate => Tetrahydrofolate. Tetrahydrofolate + 2 NAD+ <=> Folate + 2 NADH + 2 H+ (R00937, EC 1.5.1.3). Catalysed by dihydrofolate reductase: BLM15_01755.
  Tetrahydrofolate <=> THF-L-glutamate. ATP + Tetrahydrofolate + L-Glutamate <=> ADP + Orthophosphate + THF-L-glutamate (R00942, EC 6.3.2.17). Catalysed by dihydrofolate synthase / folylpolyglutamate synthase: BLM15_19630.
  Folate => Tetrahydrofolate. Tetrahydrofolate + 2 NADP+ <=> Folate + 2 NADPH + 2 H+ (R00940, EC 1.5.1.3). Catalysed by dihydrofolate reductase: BLM15_01755.
  Dihydrofolate <=> Folate. Dihydrofolate + NADP+ <=> Folate + NADPH + H+ (R02236, EC 1.5.1.3). Catalysed by dihydrofolate reductase: BLM15_01755.
  4a-Hydroxytetrahydrobiopterin => Dihydrobiopterin. 4a-Hydroxytetrahydrobiopterin <=> Dihydrobiopterin + H2O (R04734, EC 4.2.1.96). Catalysed by 4a-hydroxytetrahydrobiopterin dehydratase: BLM15_21545.
  7,8-Dihydrobiopterin => Tetrahydrobiopterin. Tetrahydrobiopterin + NADP+ <=> 7,8-Dihydrobiopterin + NADPH + H+ (R11765, EC 1.5.1.3). Catalysed by dihydrofolate reductase: BLM15_01755.
  Molybdoenzyme molybdenum cofactor => Guanylyl molybdenum cofactor. Molybdoenzyme molybdenum cofactor + GTP <=> Guanylyl molybdenum cofactor + Diphosphate (R11581, EC 2.7.7.77). Catalysed by molybdenum cofactor guanylyltransferase: BLM15_15280.
  Chorismate => 4-Amino-4-deoxychorismate. Chorismate + L-Glutamine <=> 4-Amino-4-deoxychorismate + L-Glutamate (R01716, EC 2.6.1.85). Catalysed by para-aminobenzoate synthetase / 4-amino-4-deoxychorismate lyase: BLM15_23995.
  4-Amino-4-deoxychorismate => 4-Aminobenzoate. 4-Amino-4-deoxychorismate <=> 4-Aminobenzoate + Pyruvate (R05553, EC 4.1.3.38). Catalysed by para-aminobenzoate synthetase / 4-amino-4-deoxychorismate lyase: BLM15_23995.
  THF-polyglutamate <=> THF-polyglutamate. ATP + THF-polyglutamate(n) + L-Glutamate <=> ADP + Orthophosphate + THF-polyglutamate(n+1) (R04241, EC 6.3.2.17). Catalysed by dihydrofolate synthase / folylpolyglutamate synthase: BLM15_19630.

## Compounds on the reference map, across all species
GTP; Tetrahydrofolate; 5-Phospho-alpha-D-ribose 1-diphosphate; 4-Hydroxybenzoate; Chorismate; Glycolaldehyde; Dihydrobiopterin; Tetrahydrobiopterin; Dihydrofolate; Folate; 4-Aminobenzoate; Sepiapterin; Dihydropteroate; 5,6,7,8-Tetrahydromethanopterin; 6-(Hydroxymethyl)-7,8-dihydropterin; 2,5-Diamino-6-(5-phospho-D-ribosylamino)pyrimidin-4(3H)-one; Pyrimidodiazepine; 7,8-Dihydrobiopterin; THF-polyglutamate; 6-Pyruvoyltetrahydropterin; 6-Lactoyl-5,6,7,8-tetrahydropterin; 6-Hydroxymethyl-7,8-dihydropterin diphosphate; 7,8-Dihydroneopterin; 7,8-Dihydroneopterin 3'-triphosphate; Formamidopyrimidine nucleoside triphosphate; 2,5-Diaminopyrimidine nucleoside triphosphate; Molybdopterin; Dihydroneopterin phosphate; Neopterin; 7,8-Dihydromethanopterin; 2,5-Diamino-6-(5'-triphosphoryl-3',4'-trihydroxy-2'-oxopentyl)-amino-4-oxopyrimidine; Biopterin; THF-L-glutamate; 4-Amino-4-deoxychorismate; 4a-Hydroxytetrahydrobiopterin; 7-Cyano-7-carbaguanine; 7-Aminomethyl-7-carbaguanine; Molybdoenzyme molybdenum cofactor; Precursor Z; Tetrahydrosarcinapterin; Adenylated molybdopterin; Guanylyl molybdenum cofactor; 6-Carboxy-5,6,7,8-tetrahydropterin; 7-Carboxy-7-carbaguanine; L-threo-Tetrahydrobiopterin; 4-(beta-D-Ribofuranosyl)aniline 5'-phosphate; N-[(7,8-Dihydropterin-6-yl)methyl]-4-(beta-D-ribofuranosyl)aniline 5'-phosphate; 7,8-Dihydroneopterin 2'-phosphate; 7,8-Dihydroneopterin 2',3'-cyclic phosphate; 5,6,7,8-Tetrahydromonapterin; 7,8-Dihydromonapterin; 7,8-Dihydroxanthopterin; 7,8-Dihydromonapterin 3'-triphosphate; 4-(beta-D-Ribofuranosyl)phenol 5'-phosphate; (8S)-3',8-Cyclo-7,8-dihydroguanosine 5'-triphosphate; Cytidylyl molybdenum cofactor; Thio-molybdenum cofactor; 6-(1'-Hydroxy-2'-oxopropyl)-tetrahydropterin

## Modules complete in this genome
  Tetrahydrofolate biosynthesis, GTP => THF (M00126)
  Molybdenum cofactor biosynthesis, GTP => molybdenum cofactor (M00880)

## Related pathways
  Purine metabolism; Benzoate degradation; Phenylalanine, tyrosine and tryptophan biosynthesis; One carbon pool by folate; Methane metabolism
